Pyridoxal 5'-phosphate biosynthesis in Salicibibacter cibarius

Class: Cofactor biosynthesis. Proteins placed by automatic annotation (unreviewed entries).

Member: pyridoxal 5'-phosphate synthase (glutamine hydrolyzing) (EC 4.3.3.6). Genes: pdxS (HUG15_00070, A0A7T6Z0I1)
  aldehydo-D-ribose 5-phosphate + D-glyceraldehyde 3-phosphate + L-glutamine = pyridoxal 5'-phosphate + L-glutamate + phosphate + 3 H2O + H(+) [RHEA:31507]
Member: pyridoxal 5'-phosphate synthase (glutamine hydrolyzing) (EC 4.3.3.6); glutaminase (EC 3.5.1.2). Genes: pdxT (HUG15_00075, A0A7T6Z031)
  aldehydo-D-ribose 5-phosphate + D-glyceraldehyde 3-phosphate + L-glutamine = pyridoxal 5'-phosphate + L-glutamate + phosphate + 3 H2O + H(+) [RHEA:31507]
  L-glutamine + H2O = L-glutamate + NH4(+) [RHEA:15889]
